Organism: Oryza sativa Kitaake
Source: MapMan bin assignment (PLAZA 5.0)

Genes assigned to this bin (2):
- OsKitaake02g155901
- OsKitaake10g089901

MapMan bin: Photosynthesis > photophosphorylation > photosystem II > PS-II complex > reaction center complex > component D2/PsbD
Identifier: 1.1.1.2.1.2
Parent bin: Photosynthesis > photophosphorylation > photosystem II > PS-II complex > reaction center complex
